Pathway: Neuroactive ligand-receptor interaction - Phyllostomus hastatus (greater spear-nosed bat)
KEGG pathway phas04080
Organism: Phyllostomus hastatus (greater spear-nosed bat) (Eukaryotes > Animals > Mammals > Chiroptera)
Projected from a reference pathway through KEGG orthologs, so not all of it need apply to this organism.
Class: Environmental Information Processing > Signaling molecules and interaction

[Interactions and regulation (reference wiring, genes placed by orthology)]
- Acetylcholine activates CHRM1 group (CHRM1, CHRM2, CHRM3, CHRM4, CHRM5).
- L-Adrenaline/L-Noradrenaline activates ADRA1A group (ADRA1A, ADRA1B, ADRA1D, ADRA2A, ADRA2B, ADRA2C, ADRB1, ADRB2, ADRB3).
- Dopamine activates DRD1 group (DRD1, DRD2, DRD3, DRD4, DRD5).
- GHRL activates GHSR.
- KISS1 activates KISS1R.
- POMC activates MC2R group (MC2R, MC3R, MC4R, MC5R).
- F2 group (F2, PLG, 123829841 [PRSS1_2_3], 123830965 [PRSS1_2_3], 123820422 [CTSG], 123819538 [GZMA], 123819541 [GZMA]) activates F2R group (F2R, F2RL1, F2RL2, F2RL3).
- UTS2 activates UTS2R.
- 123814677 [AVP]/123815197 [AVP] activates AVPR1A/AVPR1B/AVPR2.
- Anandamide/2-Arachidonoylglycerol activates CNR1/CNR2.
- 2-Acetyl-1-alkyl-sn-glycero-3-phosphocholine activates PTAFR.
- ADM group (ADM, ADM2, 123809908 [CALC], 123810134 [CALC], 123810172 [CALC], 123810186 [CALC]) activates CALCR/CALCRL.
- CRH group (CRH, UCN, UCN2, UCN3) activates CRHR1/CRHR2.
- Calcitonin activates CALCR/CALCRL.
- LYPD6 group (LYPD6, LYPD6B, PATE2, PATE3, PATE1, 123833303 [LYNX1], 123832532 [PATE]) activates CHRNA1 group (CHRNA1, CHRNA2, CHRNA3, CHRNA4, CHRNA5, CHRNA6, CHRNA7, CHRNA9, CHRNA10, CHRNB1, CHRNB2, CHRNB3, CHRNB4, CHRND, CHRNE, CHRNG).
- N-Acetylaspartylglutamate activates GRIN1 group (GRIN1, GRIN2A, GRIN2B, GRIN2C, GRIN2D, GRIN3A, GRIN3B).
- 4-Aminobutanoate activates GABRA1 group (GABRA1, GABRA3, GABRA2, GABRA4, GABRA6, GABRA5, GABRB2, GABRB1, GABRB3, GABRD, GABRE, GABRG2, GABRG1, GABRG3, GABRP, GABRR3, GABRR2, GABRR1, GABRQ).
- Acetylcholine activates CHRNA1 group.
- Serotonin activates HTR1F group (HTR1F, HTR1B, HTR1E, HTR1D, HTR1A, HTR2A, HTR2C, HTR2B, HTR4, HTR5A, HTR6, HTR7).
- Histamine activates HRH1 group (HRH1, HRH2, HRH3, HRH4).
- Tyramine/Tryptamine/Octopamine activates TAAR1 group (TAAR1, 123821310 [TAAR], 123821904 [TAAR], 123821907 [TAAR], 123822016 [TAAR], 123822020 [TAAR], 123822098 [TAAR]).
- MLN activates MLNR.
- NMU activates NMUR1/NMUR2.
- NPFF activates NPFFR1/NPFFR2.
- PRLH activates PRLHR.
- PMCH activates MCHR1/MCHR2.
- GNRH1 activates GNRHR.
- TRH activates TRHR.
- GIP activates GIPR.
- GCG activates GCGR.
- GCG activates GLP1R/GLP2R.
- ATP/UTP/ADP activates P2RX1 group (P2RX1, P2RX2, P2RX3, P2RX4, P2RX5, P2RX7, P2RX6).
- L-Glutamate activates GRIA1 group (GRIA1, GRIA2, GRIA3, GRIA4, GRIK1, GRIK2, GRIK3, GRIK4, GRIK5, GRID1, GRID2, GRIN1, GRIN2A, GRIN2B, GRIN2C, GRIN2D, GRIN3A, GRIN3B).
- L-Aspartate activates GRIA1 group.
- L-Cysteate activates GRIA1 group.
- L-Homocysteic acid activates GRIA1 group.
- APELA activates APLNR.
- AGT activates AGTR1/AGTR2.
- APLN activates APLNR.
- NPY/PPY activates NPY1R group (NPY1R, NPY2R, NPY4R2, NPY5R, GPR83, 123805977 [NPY6R]).
- NPB activates NPBWR1.
- FSHB/CGA activates FSHR.
- CGA/123830339 [LHB] activates LHCGR.
- TSHB/CGA activates TSHR.
- GPHA2/GPHB5 activates TSHR.
- Melatonin activates MTNR1A/MTNR1B.
- 1-Acyl-sn-glycerol 3-phosphate activates LPAR1 group (LPAR1, LPAR2, LPAR3, 123824324 [LPAR4]).
- GHRH activates GHRHR.
- PTH/PTH2 activates PTH1R/PTH2R.
- ADCYAP1 activates ADCYAP1R1.
- Glycine activates GLRA1 group (GLRA1, GLRA2, GLRA3, GLRB).
- beta-Alanine activates GLRA1 group.
- Taurine activates GLRA1 group.
- N-Arachidonyldopamine activates TRPV1.
- NMB/GRP activates NMBR/GRPR/BRS3.
- 123827047 [KNG]/123827144 [KNG] activates BDKRB1/BDKRB2.
- C3 activates C3AR1.
- Bombesin activates NMBR/GRPR/BRS3.
- NTS activates NTSR1.
- POMC group (POMC, PENK, PDYN, PNOC) activates OPRD1 group (OPRD1, OPRK1, OPRM1, OPRL1).
- QRFP activates QRFPR.
- Morphine activates OPRD1 group.
- Endomorphin-1/Endomorphin-2 activates OPRD1 group.
- Prostaglandin D2 activates PTGDR.
- Prostaglandin E2 activates PTGER1 group (PTGER1, PTGER2, PTGER3, PTGER4).
- Sphingosine 1-phosphate/Sphinganine 1-phosphate activates S1PR1 group (S1PR1, S1PR3, S1PR2, S1PR4, S1PR5).
- Leukotriene B4 activates LTB4R/LTB4R2.
- SCT activates SCTR.
- 123821902 [VIP] activates VIPR1/VIPR2.
- N-Oleoyldopamine activates TRPV1.
- Anandamide activates TRPV1.
- Porphyrin activates TSPO/TSPO2.
- Palmitoylethanolamide activates TRPV1.
- C5 activates C5AR1.
- CCK activates CCKAR/CCKBR.
- VGF activates C3AR1.
- Lipoxin A4 activates 123824156 [FPRL]/123824157 [FPRL].
- 123815198 [OXT] activates OXTR.
- SST/123832208 [CORT] activates SSTR1 group (SSTR1, SSTR2, SSTR3, SSTR4, SSTR5).
- HCRT activates HCRTR1/HCRTR2.
- Prostaglandin F2alpha activates PTGFR.
- Prostaglandin I2 activates PTGIR.
- Thromboxane A2 activates TBXA2R.
- AGT activates MAS1.
- RLN3 group (RLN3, INSL3, INSL5, 123819899 [RLN1_2]) activates RXFP1/RXFP2/RXFP4.
- L-Glutamate/L-Aspartate/L-Cysteate activates GRM1 group (GRM1, GRM2, GRM3, GRM4, GRM5, GRM6, GRM7, GRM8).
- 123816860 [GH] activates GHR.
- Cortisol activates NR3C1.
- Triiodothyronine/Thyroxine activates THRA/THRB.
- EDN1/EDN2/EDN3 activates EDNRA/EDNRB.
- GAL/GALP activates GALR1/GALR2/GALR3.
- SPX activates GALR1/GALR2/GALR3.
- TAC1/TAC4 activates TACR1.
- TAC1 activates TACR2.
- TAC3 activates TACR3.
- Adenosine activates ADORA1 group (ADORA1, ADORA2A, ADORA2B, ADORA3).
- ATP/UTP/ADP activates P2RY2 group (P2RY2, P2RY1, P2RY4, P2RY6, LPAR6, P2RY14, P2RY8, P2RY13, 123824333 [P2RY10], 123824399 [P2RY10], 123824324 [LPAR4], 123823169 [CXCR8], 123823170 [CXCR8], 123828237 [P2RY11]).
- Leukotriene C4/Leukotriene D4/Leukotriene E4 activates CYSLTR1.
- 4-Aminobutanoate activates GABBR2/GABBR1/GPR156.
- LEP activates LEPR.
- PRL activates PRLR.
- Progesterone activates PGRMC1/PGRMC2.
- Progesterone activates PAQR6/PAQR9.
- Progesterone activates the complex of PGRMC1/PGRMC2 + TMEM97.

[Genes]
- CHRM1 (123829436): muscarinic acetylcholine receptor M1 [K04129]
- CHRM2 (123829775): muscarinic acetylcholine receptor M2 [K04130]
- CHRM3 (123804347): muscarinic acetylcholine receptor M3 isoform X1 [K04131]
- CHRM4 (123810066): muscarinic acetylcholine receptor M4 [K04132]
- CHRM5 (123808688): muscarinic acetylcholine receptor M5 [K04133]
- ADRA1A (123828205): alpha-1A adrenergic receptor isoform X1 [K04135]
- ADRA1B (123811605): alpha-1B adrenergic receptor [K04136]
- ADRA1D (123814975): alpha-1D adrenergic receptor [K04137]
- ADRA2A (123828835): alpha-2A adrenergic receptor [K04138]
- ADRA2B (123811640): alpha-2B adrenergic receptor [K04139]
- ADRA2C (123815656): alpha-2C adrenergic receptor [K04140]
- ADRB1 (123829013): beta-1 adrenergic receptor [K04141]
- ADRB2 (123807056): beta-2 adrenergic receptor isoform X1 [K04142]
- ADRB3 (123807535): beta-3 adrenergic receptor isoform X1 [K04143]
- DRD1 (123806765): D(1A) dopamine receptor [K04144]
- DRD2 (123819804): D(2) dopamine receptor isoform X1 [K04145]
- DRD3 (123827280): D(3) dopamine receptor isoform X1 [K04146]
- DRD4 (123807355): D(4) dopamine receptor [K04147]
- DRD5 (123815893): D(1B) dopamine receptor [K05840]
- HRH1 (123814376): histamine H1 receptor [K04149]
- HRH2 (123812345): LOW QUALITY PROTEIN: histamine H2 receptor [K04150]
- HRH3 (123815015): histamine H3 receptor [K04151]
- HRH4 (123826285): histamine H4 receptor [K04152]
- HTR1F (123827306): 5-hydroxytryptamine receptor 1F [K04153]
- HTR1B (123821307): 5-hydroxytryptamine receptor 1B [K04153]
- HTR1E (123822187): 5-hydroxytryptamine receptor 1E [K04153]
- HTR1D (123831907): 5-hydroxytryptamine receptor 1D [K04153]
- HTR1A (123824834): 5-hydroxytryptamine receptor 1A [K04153]
- HTR2A (123818951): 5-hydroxytryptamine receptor 2A isoform X1 [K04157]
- HTR2C (123805153): 5-hydroxytryptamine receptor 2C [K04157]
- HTR2B (123823218): 5-hydroxytryptamine receptor 2B [K04157]
- HTR4 (123810431): 5-hydroxytryptamine receptor 4 isoform X1 [K04160]
- HTR5A (123817981): 5-hydroxytryptamine receptor 5A [K04161]
- HTR6 (123832317): 5-hydroxytryptamine receptor 6 [K04162]
- HTR7 (123829150): 5-hydroxytryptamine receptor 7 isoform X1 [K04163]
- TAAR1 (123821309): trace amine-associated receptor 1 [K05051]
- 123821310: trace amine-associated receptor 2 [K05051]
- 123821904: LOW QUALITY PROTEIN: trace amine-associated receptor 4-like [K05051]
- 123821907: LOW QUALITY PROTEIN: trace amine-associated receptor 4-like [K05051]
- 123822016: LOW QUALITY PROTEIN: trace amine-associated receptor 3-like [K05051]
- 123822020: LOW QUALITY PROTEIN: trace amine-associated receptor 3-like [K05051]
- 123822098: trace amine-associated receptor 5 [K05051]
- AGT (123804835): angiotensinogen [K09821]
- AGTR1 (123827516): type-1 angiotensin II receptor [K04166]
- AGTR2 (123805069): type-2 angiotensin II receptor [K04167]
- APLN (123827789): apelin [K05225]
- APELA (123814027): apelin receptor early endogenous ligand [K25355]
- APLNR (123831523): apelin receptor [K04174]
- NMB (123809644): neuromedin-B isoform X1 [K05223]
- GRP (123826274): LOW QUALITY PROTEIN: gastrin-releasing peptide [K05224]
- NMBR (123822178): neuromedin-B receptor [K04168]
- GRPR (123829965): gastrin-releasing peptide receptor [K04169]
- BRS3 (123819129): bombesin receptor subtype-3 [K04170]
- 123827047: kininogen [K03898]
- 123827144: kininogen [K03898]
- BDKRB1 (123808622): B1 bradykinin receptor [K03915]
- BDKRB2 (123808839): B2 bradykinin receptor [K03916]
- C3 (123813746): complement C3 [K03990]
- C3AR1 (123819346): C3a anaphylatoxin chemotactic receptor [K04009]
- C5 (123819982): complement C5 isoform X1 [K03994]
- C5AR1 (123823013): C5a anaphylatoxin chemotactic receptor 1 [K04010]
- VGF (123806427): neurosecretory protein VGF [K25695]
- 123824156: N-formyl peptide receptor 2-like [K04173]
- 123824157: N-formyl peptide receptor 2-like [K04173]
- CCK (123830757): cholecystokinin isoform X1 [K05226]
- CCKAR (123815768): cholecystokinin receptor type A [K04194]
- CCKBR (123819323): gastrin/cholecystokinin type B receptor [K04195]
- EDN1 (123824015): endothelin-1 [K16366]
- EDN2 (123832025): endothelin-2 isoform X1 [K16367]
- EDN3 (123814967): endothelin-3 isoform X1 [K05227]
- EDNRA (123814055): endothelin-1 receptor [K04197]
- EDNRB (123818874): endothelin receptor type B [K04198]
- GAL (123829563): galanin peptides [K05244]
- GALP (123825879): galanin-like peptide [K25482]
- SPX (123812689): spexin [K25694]
- GALR1 (123826416): galanin receptor type 1 [K04230]
- GALR2 (123817510): galanin receptor type 2 [K04231]
- GALR3 (123816235): galanin receptor type 3 [K04232]
- GHRL (123814533): appetite-regulating hormone isoform X1 [K05254]
- GHSR (123826967): growth hormone secretagogue receptor type 1 [K04284]
- KISS1 (123820675): metastasis-suppressor KiSS-1 [K23140]
- KISS1R (123814024): kiSS-1 receptor isoform X1 [K08374]
- POMC (123822577): pro-opiomelanocortin [K05228]
- MC2R (123826281): adrenocorticotropic hormone receptor [K04200]
- MC3R (123814990): LOW QUALITY PROTEIN: melanocortin receptor 3 [K04201]
- MC4R (123826191): melanocortin receptor 4 [K04202]
- MC5R (123826353): melanocortin receptor 5 [K04203]
- MLN (123816643): promotilin [K05265]
- MLNR (123807589): motilin receptor isoform X1 [K05266]
- NMU (123815889): neuromedin-U [K05249]
- NMUR1 (123823260): neuromedin-U receptor 1 [K05052]
- NMUR2 (123812163): neuromedin-U receptor 2 [K05053]
- NPFF (123812420): pro-FMRFamide-related neuropeptide FF [K05247]
- NPFFR1 (123821169): LOW QUALITY PROTEIN: neuropeptide FF receptor 1 [K04240]
- NPFFR2 (123831242): LOW QUALITY PROTEIN: neuropeptide FF receptor 2 [K08375]
- NPSR1 (123811890): neuropeptide S receptor [K08376]
- NPY (123811891): pro-neuropeptide Y [K05232]
- PPY (123817653): pancreatic prohormone [K05234]
- NPY1R (123814205): neuropeptide Y receptor type 1 [K04204]
- NPY2R (123813943): neuropeptide Y receptor type 2 [K04205]
- NPY4R2 (123821065): neuropeptide Y receptor type 4-2 [K04206]
- NPY5R (123814204): neuropeptide Y receptor type 5 [K04207]
- 123805977: neuropeptide Y receptor type 6-like [K04208]
- GPR83 (123805285): probable G-protein coupled receptor 83 [K04210]
- NPB (123817471): neuropeptide B [K05267]
- NPBWR1 (123822879): neuropeptides B/W receptor type 1 [K05268]
- NTS (123813548): neurotensin/neuromedin N [K05235]
- NTSR1 (123815364): neurotensin receptor type 1 [K04211]
- PENK (123833192): proenkephalin-A [K18832]
- PDYN (123815145): proenkephalin-B isoform X1 [K15840]
- PNOC (123814101): prepronociceptin isoform X1 [K25696]
- OPRD1 (123831975): delta-type opioid receptor isoform X1 [K04213]
- OPRK1 (123825827): kappa-type opioid receptor [K04214]
- OPRM1 (123821727): mu-type opioid receptor [K04215]
- OPRL1 (123814976): nociceptin receptor [K04216]
- QRFP (123823299): orexigenic neuropeptide QRFP [K25693]
- QRFPR (123813668): pyroglutamylated RF-amide peptide receptor [K08378]
- HCRT (123817735): orexin [K05246]
- HCRTR1 (123832108): orexin/Hypocretin receptor type 1 [K04238]
- HCRTR2 (123822064): orexin receptor type 2 [K04239]
- 123815198: oxytocin-neurophysin 1 [K05243]
- OXTR (123814527): oxytocin receptor [K04229]
- SST (123827268): somatostatin [K05237]
- 123832208: cortistatin-like [K05238]
- SSTR1 (123825322): somatostatin receptor type 1 isoform X1 [K04217]
- SSTR2 (123817336): somatostatin receptor type 2 [K04218]
- SSTR3 (123816157): somatostatin receptor type 3 [K04219]
- SSTR4 (123814702): LOW QUALITY PROTEIN: somatostatin receptor type 4 [K04220]
- SSTR5 (123825676): somatostatin receptor type 5 [K04221]
- TAC1 (123811724): protachykinin-1 isoform X1 [K05239]
- TAC4 (123817429): tachykinin-4 isoform X1 [K05241]
- TACR1 (123811744): substance-P receptor [K04222]
- TACR2 (123820963): substance-K receptor [K04223]
- TAC3 (123812921): tachykinin-3 isoform X1 [K05240]
- TACR3 (123806893): neuromedin-K receptor [K04224]
- UTS2 (123831662): urotensin-2 [K05248]
- UTS2R (123817214): LOW QUALITY PROTEIN: urotensin-2 receptor [K04241]
- 123814677: LOW QUALITY PROTEIN: oxytocin-neurophysin 1-like [K05242]
- 123815197: neurophysin 2-like [K05242]
- AVPR1A (123813109): vasopressin V1a receptor [K04226]
- AVPR1B (123820669): vasopressin V1b receptor [K04227]
- AVPR2 (123823121): vasopressin V2 receptor isoform X1 [K04228]
- F2 (123809949): prothrombin isoform X1 [K01313; EC 3.4.21.5]
- 123820422: LOW QUALITY PROTEIN: cathepsin G-like [K01319; EC 3.4.21.20]
- 123819538: granzyme A-like [K01352; EC 3.4.21.78]
- 123819541: granzyme A-like [K01352; EC 3.4.21.78]
- PLG (123822005): plasminogen [K01315; EC 3.4.21.7]
- 123829841: trypsin [K01312; EC 3.4.21.4]
- 123830965: trypsin [K01312; EC 3.4.21.4]
- F2R (123824873): proteinase-activated receptor 1 [K03914]
- F2RL1 (123824884): proteinase-activated receptor 2 [K04234]
- F2RL2 (123824620): proteinase-activated receptor 3 [K04235]
- F2RL3 (123828482): proteinase-activated receptor 4 [K04236]
- PRLH (123823193): prolactin-releasing peptide [K05269]
- PRLHR (123829124): prolactin-releasing peptide receptor [K04314]
- PMCH (123810717): pro-MCH [K05229]
- MCHR1 (123816186): melanin-concentrating hormone receptor 1 isoform X1 [K04320]
- MCHR2 (123822200): LOW QUALITY PROTEIN: melanin-concentrating hormone receptor 2 [K05054]
- FSHB (123810142): follitropin subunit beta [K05250]
- CGA (123822019): glycoprotein hormones alpha chain [K08522]
- FSHR (123811344): follicle-stimulating hormone receptor [K04247]
- 123830339: lutropin subunit beta [K08521]
- LHCGR (123811930): lutropin-choriogonadotropic hormone receptor [K04248]
- TSHB (123804754): thyrotropin subunit beta [K05251]
- GPHA2 (123829223): glycoprotein hormone alpha-2 [K25483]
- GPHB5 (123807855): glycoprotein hormone beta-5 [K25484]
- TSHR (123808451): thyrotropin receptor [K04249]
- PTGDR (123808624): prostaglandin D2 receptor [K04332]
- PTGER1 (123828262): prostaglandin E2 receptor EP1 subtype isoform X1 [K04258]
- PTGER2 (123808766): prostaglandin E2 receptor EP2 subtype [K04259]
- PTGER3 (123816381): prostaglandin E2 receptor EP3 subtype [K04260]
- PTGER4 (123824595): prostaglandin E2 receptor EP4 subtype [K04261]
- PTGFR (123816576): prostaglandin F2-alpha receptor [K04262]
- PTGIR (123823014): prostacyclin receptor [K04263]
- TBXA2R (123813713): thromboxane A2 receptor isoform X1 [K04264]
- ADORA1 (123832995): adenosine receptor A1 [K04265]
- ADORA2A (123806670): adenosine receptor A2a [K04266]
- ADORA2B (123809296): adenosine receptor A2b [K04267]
- ADORA3 (123804446): adenosine receptor A3 isoform X1 [K04268]
- P2RY2 (123805423): P2Y purinoceptor 2 isoform X1 [K04269]
- P2RY1 (123827118): P2Y purinoceptor 1 [K04270]
- P2RY4 (123824302): P2Y purinoceptor 4 [K04271]
- P2RY6 (123805276): P2Y purinoceptor 6 [K04272]
- LPAR6 (123818742): lysophosphatidic acid receptor 6 [K04273]
- 123824333: putative P2Y purinoceptor 10 [K04274]
- 123824399: putative P2Y purinoceptor 10 [K04274]
- P2RY14 (123827021): P2Y purinoceptor 14 isoform X1 [K04299]
- P2RY8 (123829866): P2Y purinoceptor 8 [K08386]
- 123828237: P2Y purinoceptor 11-like isoform X1 [K08387]
- P2RY13 (123827025): P2Y purinoceptor 13 [K08388]
- 123823169: G-protein coupled receptor 35-like [K04276]
- 123823170: G-protein coupled receptor 35-like isoform X1 [K04276]
- CNR1 (123822257): cannabinoid receptor 1 [K04277]
- CNR2 (123831972): cannabinoid receptor 2 [K04278]
- PTAFR (123832184): platelet-activating factor receptor [K04279]
- GNRH1 (123828499): progonadoliberin-1 [K05252]
- GNRHR (123815887): gonadotropin-releasing hormone receptor isoform X1 [K04280]
- TRH (123814526): thyrotropin releasing hormone [K05253]
- TRHR (123833322): thyrotropin-releasing hormone receptor [K04282]
- MTNR1A (123807691): melatonin receptor type 1A [K04285]
- MTNR1B (123805371): LOW QUALITY PROTEIN: melatonin receptor type 1B [K04286]
- LPAR1 (123820165): lysophosphatidic acid receptor 1 [K04289]
- LPAR2 (123828624): lysophosphatidic acid receptor 2 [K04291]
- LPAR3 (123816484): lysophosphatidic acid receptor 3 [K04294]
- 123824324: lysophosphatidic acid receptor 4 [K04275]
- S1PR1 (123804692): sphingosine 1-phosphate receptor 1 [K04288]
- S1PR2 (123828449): sphingosine 1-phosphate receptor 2 [K04292]
- S1PR3 (123815538): sphingosine 1-phosphate receptor 3 [K04290]
- S1PR4 (123813750): sphingosine 1-phosphate receptor 4 [K04293]
- S1PR5 (123828184): sphingosine 1-phosphate receptor 5 [K04295]
- LTB4R (123820434): leukotriene B4 receptor 1 [K04296]
- LTB4R2 (123820435): leukotriene B4 receptor 2 [K04297]
- MAS1 (123822202): proto-oncogene Mas [K04303]
- 123819899: prorelaxin-like [K21998]
- RLN3 (123828547): LOW QUALITY PROTEIN: relaxin-3 [K22000]
- INSL3 (123828599): insulin-like 3 [K21999]
- INSL5 (123816541): insulin-like peptide INSL5 [K22001]
- RXFP1 (123813860): relaxin receptor 1 isoform X1 [K04306]
- RXFP2 (123822690): relaxin receptor 2 [K04307]
- RXFP4 (123804698): relaxin-3 receptor 2 [K08398]
- CYSLTR1 (123824381): cysteinyl leukotriene receptor 1 [K04322]
- 123809908: calcitonin receptor-stimulating peptide 3-like [K12332]
- 123810134: calcitonin gene-related peptide 2-like [K12332]
- 123810172: calcitonin gene-related peptide 2-like [K12332]
- 123810186: calcitonin gene-related peptide 1-like [K12332]
- ADM (123810061): pro-adrenomedullin [K12333]
- ADM2 (123816017): protein ADM2 [K25343]
- CALCR (123811816): calcitonin receptor isoform X1 [K04576]
- CALCRL (123813475): calcitonin gene-related peptide type 1 receptor [K04577]
- CRH (123833057): corticoliberin isoform X1 [K05256]
- UCN (123822601): urocortin [K23142]
- UCN2 (123830544): urocortin-2 [K05257]
- UCN3 (123831355): urocortin-3 [K05257]
- CRHR1 (123817566): corticotropin-releasing factor receptor 1 isoform X1 [K04578]
- CRHR2 (123812057): corticotropin-releasing factor receptor 2 isoform X1 [K04579]
- GIP (123817178): gastric inhibitory polypeptide [K05258]
- GIPR (123822917): gastric inhibitory polypeptide receptor [K04580]
- GCG (123811828): pro-glucagon isoform X1 [K05259]
- GCGR (123816903): glucagon receptor isoform X1 [K04583]
- GLP1R (123822248): glucagon-like peptide 1 receptor [K04581]
- GLP2R (123809321): glucagon-like peptide 2 receptor [K04582]
- GHRH (123815393): somatoliberin [K05260]
- GHRHR (123811904): growth hormone-releasing hormone receptor [K04584]
- PTH (123810215): parathyroid hormone [K05261]
- PTH2 (123830197): tuberoinfundibular peptide of 39 residues [K23143]
- PTH1R (123830675): parathyroid hormone/parathyroid hormone-related peptide receptor isoform X1 [K04585]
- PTH2R (123829392): parathyroid hormone 2 receptor [K04586]
- ADCYAP1 (123826168): pituitary adenylate cyclase-activating polypeptide [K05262]
- ADCYAP1R1 (123811797): pituitary adenylate cyclase-activating polypeptide type I receptor isoform X1 [K04587]
- SCT (123807353): secretin [K05263]
- SCTR (123810351): secretin receptor isoform X1 [K04588]
- 123821902: vasoactive intestinal peptide [K05264]
- VIPR1 (123830680): vasoactive intestinal polypeptide receptor 1 isoform X1 [K04589]
- VIPR2 (123817933): vasoactive intestinal polypeptide receptor 2 [K04590]
- GRM1 (123821691): metabotropic glutamate receptor 1 isoform X1 [K04603]
- GRM2 (123830689): metabotropic glutamate receptor 2 [K04605]
- GRM3 (123811031): metabotropic glutamate receptor 3 isoform X1 [K04606]
- GRM4 (123816271): metabotropic glutamate receptor 4 isoform X1 [K04607]
- GRM5 (123805619): metabotropic glutamate receptor 5 isoform X1 [K04604]
- GRM6 (123826611): metabotropic glutamate receptor 6 [K04608]
- GRM7 (123814445): metabotropic glutamate receptor 7 isoform X1 [K04609]
- GRM8 (123829771): metabotropic glutamate receptor 8 [K04610]
- GABBR2 (123820195): gamma-aminobutyric acid type B receptor subunit 2 [K04615]
- GABBR1 (123810346): gamma-aminobutyric acid type B receptor subunit 1 isoform X1 [K04615]
- GPR156 (123827150): probable G-protein coupled receptor 156 isoform X1 [K04617]
- PAQR6 (123804583): membrane progestin receptor delta [K26169]
- PAQR9 (123826871): membrane progestin receptor epsilon [K26170]
- GRIN1 (123823352): glutamate receptor ionotropic, NMDA 1 isoform X1 [K05208]
- GRIN2A (123815475): glutamate receptor ionotropic, NMDA 2A [K05209]
- GRIN2B (123813112): glutamate receptor ionotropic, NMDA 2B [K05210]
- GRIN2C (123817411): glutamate receptor ionotropic, NMDA 2C isoform X1 [K05211]
- GRIN2D (123830290): glutamate receptor ionotropic, NMDA 2D [K05212]
- GRIN3A (123820197): glutamate receptor ionotropic, NMDA 3A isoform X1 [K05213]
- GRIN3B (123813918): glutamate receptor ionotropic, NMDA 3B [K05214]
- GABRA1 (123812481): gamma-aminobutyric acid receptor subunit alpha-1 isoform X1 [K05175]
- GABRA3 (123807070): gamma-aminobutyric acid receptor subunit alpha-3 isoform X1 [K05175]
- GABRA2 (123815735): gamma-aminobutyric acid receptor subunit alpha-2 isoform X1 [K05175]
- GABRA4 (123815902): gamma-aminobutyric acid receptor subunit alpha-4 isoform X1 [K05175]
- GABRA6 (123809224): gamma-aminobutyric acid receptor subunit alpha-6 [K05175]
- GABRA5 (123809740): gamma-aminobutyric acid receptor subunit alpha-5 [K05175]
- GABRB2 (123811578): gamma-aminobutyric acid receptor subunit beta-2 [K05181]
- GABRB1 (123815946): gamma-aminobutyric acid receptor subunit beta-1 [K05181]
- GABRB3 (123809739): gamma-aminobutyric acid receptor subunit beta-3 isoform X1 [K05181]
- GABRD (123832013): gamma-aminobutyric acid receptor subunit delta isoform X1 [K05184]
- GABRE (123807064): LOW QUALITY PROTEIN: gamma-aminobutyric acid receptor subunit epsilon [K05185]
- GABRG2 (123812734): gamma-aminobutyric acid receptor subunit gamma-2 isoform X1 [K05186]
- GABRG1 (123815966): gamma-aminobutyric acid receptor subunit gamma-1 isoform X1 [K05186]
- GABRG3 (123809745): gamma-aminobutyric acid receptor subunit gamma-3 [K05186]
- GABRP (123805929): gamma-aminobutyric acid receptor subunit pi isoform X1 [K05189]
- GABRR3 (123827404): LOW QUALITY PROTEIN: gamma-aminobutyric acid receptor subunit rho-3 [K05190]
- GABRR2 (123821660): gamma-aminobutyric acid receptor subunit rho-2 [K05190]
- GABRR1 (123821668): gamma-aminobutyric acid receptor subunit rho-1 isoform X1 [K05190]
- GABRQ (123807057): gamma-aminobutyric acid receptor subunit theta [K05192]
- LYPD6 (123828828): ly6/PLAUR domain-containing protein 6 [K25367]
- LYPD6B (123806598): ly6/PLAUR domain-containing protein 6B [K25368]
- 123833303: ly-6/neurotoxin-like protein 1 [K25369]
- 123832532: prostate and testis expressed protein 3-like [K25370]
- PATE2 (123832533): prostate and testis expressed protein 2 [K25370]
- PATE3 (123832590): prostate and testis expressed protein 3 [K25370]
- PATE1 (123832613): LOW QUALITY PROTEIN: prostate and testis expressed protein 1 [K25370]
- CHRNA1 (123829752): acetylcholine receptor subunit alpha [K04803]
- CHRNA2 (123814031): neuronal acetylcholine receptor subunit alpha-2 isoform X1 [K04804]
- CHRNA3 (123809770): neuronal acetylcholine receptor subunit alpha-3 [K04805]
- CHRNA4 (123814960): neuronal acetylcholine receptor subunit alpha-4 [K04806]
- CHRNA5 (123809771): neuronal acetylcholine receptor subunit alpha-5 isoform X1 [K04807]
- CHRNA6 (123807526): neuronal acetylcholine receptor subunit alpha-6 isoform X1 [K04808]
- CHRNA7 (123809715): neuronal acetylcholine receptor subunit alpha-7 [K04809]
- CHRNA9 (123815911): neuronal acetylcholine receptor subunit alpha-9 [K04810]
- CHRNA10 (123805330): neuronal acetylcholine receptor subunit alpha-10 [K04811]
- CHRNB1 (123809407): acetylcholine receptor subunit beta isoform X1 [K04812]
- CHRNB2 (123804364): neuronal acetylcholine receptor subunit beta-2 isoform X1 [K04813]
- CHRNB3 (123807582): neuronal acetylcholine receptor subunit beta-3 [K04814]
- CHRNB4 (123809716): neuronal acetylcholine receptor subunit beta-4 [K04815]
- CHRND (123823221): acetylcholine receptor subunit delta [K04816]
- CHRNE (123809301): acetylcholine receptor subunit epsilon [K04817]
- CHRNG (123823242): acetylcholine receptor subunit gamma [K04818]
- P2RX1 (123809457): P2X purinoceptor 1 [K05215]
- P2RX2 (123822014): P2X purinoceptor 2 isoform X1 [K05216]
- P2RX3 (123831483): P2X purinoceptor 3 [K05217]
- P2RX4 (123822368): P2X purinoceptor 4 [K05218]
- P2RX5 (123809409): P2X purinoceptor 5 isoform X1 [K05219]
- P2RX7 (123820568): P2X purinoceptor 7 isoform X1 [K05220]
- P2RX6 (123806642): LOW QUALITY PROTEIN: P2X purinoceptor 6 [K05221]
- GRIA1 (123809801): glutamate receptor 1 isoform X1 [K05197]
- GRIA2 (123813766): glutamate receptor 2 isoform X1 [K05198]
- GRIA3 (123827777): glutamate receptor 3 isoform X1 [K05199]
- GRIA4 (123818418): glutamate receptor 4 isoform X1 [K05200]
- GRIK1 (123828019): glutamate receptor ionotropic, kainate 1 [K05201]
- GRIK2 (123822161): glutamate receptor ionotropic, kainate 2 [K05202]
- GRIK3 (123832271): glutamate receptor ionotropic, kainate 3 [K05203]
- GRIK4 (123832583): glutamate receptor ionotropic, kainate 4 [K05204]
- GRIK5 (123818263): glutamate receptor ionotropic, kainate 5 isoform X1 [K05205]
- GRID1 (123820948): glutamate receptor ionotropic, delta-1 [K05206]
- GRID2 (123806892): glutamate receptor ionotropic, delta-2 [K05207]
- GLRA1 (123810548): glycine receptor subunit alpha-1 isoform X1 [K05193]
- GLRA2 (123830030): glycine receptor subunit alpha-2 isoform X1 [K05194]
- GLRA3 (123814026): glycine receptor subunit alpha-3 isoform X1 [K05195]
- GLRB (123813626): glycine receptor subunit beta [K05196]
- TRPV1 (123809340): transient receptor potential cation channel subfamily V member 1 [K05222]
- TSPO (123816166): translocator protein [K05770]
- TSPO2 (123822158): translocator protein 2 [K05770]
- NR3C1 (123806326): glucocorticoid receptor isoform X1 [K05771]
- 123816860: growth hormone [K05438]
- GHR (123824618): growth hormone receptor isoform X1 [K05080]
- THRA (123816894): thyroid hormone receptor alpha [K05547]
- THRB (123830445): thyroid hormone receptor beta isoform X1 [K08362]
- LEP (123829652): leptin [K05424]
- LEPR (123816500): leptin receptor isoform X1 [K05062]
- PRL (123824055): prolactin isoform X1 [K05439]
- PRLR (123824704): prolactin receptor [K05081]
- PGRMC1 (123805111): membrane-associated progesterone receptor component 1 [K17278]
- PGRMC2 (123814042): membrane-associated progesterone receptor component 2 [K17278]
- TMEM97 (123816695): sigma intracellular receptor 2 [K26171]

[Compounds on the reference map, across all species]
ATP; ADP; UDP; L-Glutamate; Glycine; L-Aspartate; UTP; beta-Alanine; Adenosine; Taurine; 4-Aminobutanoate; Histamine; Tryptamine; Progesterone; Tyramine; L-Cysteate; L-Noradrenaline; Prostaglandin E2; Prostaglandin F2alpha; 1-Acyl-sn-glycerol 3-phosphate; Prostaglandin D2; Cortisol; Serotonin; L-Adrenaline; Sphinganine 1-phosphate; Prostaglandin I2; Morphine; Melatonin; Thyroxine; Acetylcholine; Leukotriene B4; Leukotriene C4; Thromboxane A2; Triiodothyronine; Dopamine; Octopamine; 2-Acetyl-1-alkyl-sn-glycero-3-phosphocholine; Porphyrin; Leukotriene D4; Leukotriene E4; Sphingosine 1-phosphate; Lipoxin A4; Calcitonin; Anandamide; N-Acetylaspartylglutamate; N-Arachidonyldopamine; N-Oleoyldopamine; 2-Arachidonoylglycerol; Endomorphin-1; Endomorphin-2; Bombesin; L-Homocysteic acid; Palmitoylethanolamide
